Propanoate metabolism - Natrinema zhouii
KEGG pathway nay00640
Organism: Natrinema zhouii (Prokaryotes > Archaea > Methanobacteriota > Natrinema)
Genes are placed on KEGG's reference pathway by orthology. The organism may not use every step.
Class: Metabolism > Carbohydrate metabolism

[Propanoyl-CoA metabolism, propanoyl-CoA => succinyl-CoA (module M00741, complete in this genome)]
Step 1: Propanoyl-CoA => (S)-Methylmalonyl-CoA. ATP + Propanoyl-CoA + HCO3- <=> ADP + Orthophosphate + (S)-Methylmalonyl-CoA (R01859, EC 6.4.1.3). Catalysed by acetyl-CoA/propionyl-CoA/long-chain acyl-CoA carboxylase, biotin carboxylase, biotin carboxyl carrier protein: HYG81_14435; acetyl-CoA/propionyl-CoA carboxylase carboxyl transferase subunit: HYG81_14450; acetyl-CoA/propionyl-CoA carboxylase, PccX subunit: HYG81_14445.
Step 2: (S)-Methylmalonyl-CoA <=> (R)-Methylmalonyl-CoA. (R)-Methylmalonyl-CoA <=> (S)-Methylmalonyl-CoA (R02765, EC 5.1.99.1). Catalysed by methylmalonyl-CoA/ethylmalonyl-CoA epimerase: HYG81_24775, mce (HYG81_02440).
Step 3: (R)-Methylmalonyl-CoA <=> Succinyl-CoA (R00833, EC 5.4.99.2). Catalysed by methylmalonyl-CoA mutase, N-terminal domain: HYG81_17130, HYG81_22575, HYG81_23685, HYG81_02455; methylmalonyl-CoA mutase, C-terminal domain: HYG81_16855, HYG81_22580.

[Further reactions]
* 2-Methylcitrate => (Z)-But-2-ene-1,2,3-tricarboxylate. 2-Methylcitrate <=> (Z)-But-2-ene-1,2,3-tricarboxylate + H2O (R04424, EC 4.2.1.79). Catalysed by 2-methylcitrate dehydratase: HYG81_25815.
* (2S,3R)-3-Hydroxybutane-1,2,3-tricarboxylate <=> Succinate. (2S,3R)-3-Hydroxybutane-1,2,3-tricarboxylate <=> Pyruvate + Succinate (R00409, EC 4.1.3.30). Catalysed by methylisocitrate lyase: HYG81_24165.
* Propanoyl-CoA <=> Propionyladenylate. Propionyladenylate + CoA <=> AMP + Propanoyl-CoA (R00926, EC 6.2.1.1). Catalysed by acetyl-CoA synthetase: acs (HYG81_15555), acs (HYG81_15565), HYG81_17580, HYG81_20885, HYG81_23680, HYG81_25075, HYG81_00730.
* Propionyladenylate <=> Propanoate. ATP + Propanoate <=> Diphosphate + Propionyladenylate (R01354, EC 6.2.1.1). Catalysed by acetyl-CoA synthetase: acs, HYG81_17580, HYG81_20885, HYG81_23680, HYG81_25075, HYG81_00730.
* Propanoate <=> Propanoyl-CoA. ATP + Propanoate + CoA <=> ADP + Orthophosphate + Propanoyl-CoA (R00920, EC 6.2.1.13). Catalysed by acetate---CoA ligase (ADP-forming) subunit alpha: HYG81_22865; acetate---CoA ligase (ADP-forming) subunit beta: HYG81_22860; acetate---CoA ligase (ADP-forming): HYG81_14075.
* Propanoyl-CoA => 2-Oxobutanoate. 2 Oxidized ferredoxin + 2-Oxobutanoate + CoA <=> 2 Reduced ferredoxin + Propanoyl-CoA + CO2 + 2 H+ (R01199, EC 1.2.7.1). Catalysed by pyruvate ferredoxin oxidoreductase alpha subunit: HYG81_16405; pyruvate ferredoxin oxidoreductase beta subunit: HYG81_16410.
* Enzyme N6-(dihydrolipoyl)lysine => Enzyme N6-(lipoyl)lysine. Enzyme N6-(dihydrolipoyl)lysine + NAD+ <=> Enzyme N6-(lipoyl)lysine + NADH + H+ (R07618, EC 1.8.1.4). Catalysed by dihydrolipoyl dehydrogenase: lpdA (HYG81_09470).
* Propanoate <=> Propanoyl-CoA. Acetyl-CoA + Propanoate <=> Acetate + Propanoyl-CoA (R00928, EC 2.8.3.1). Catalysed by propionate CoA-transferase: HYG81_23650.
* beta-Alanine <=> 3-Oxopropanoate. beta-Alanine + 2-Oxoglutarate <=> 3-Oxopropanoate + L-Glutamate (R00908, EC 2.6.1.19). Catalysed by 4-aminobutyrate aminotransferase: HYG81_14255, HYG81_07015.
* Acetyl-CoA => Malonyl-CoA. ATP + Acetyl-CoA + HCO3- <=> ADP + Orthophosphate + Malonyl-CoA (R00742, EC 6.4.1.2). Catalysed by acetyl-CoA/propionyl-CoA/long-chain acyl-CoA carboxylase, biotin carboxylase, biotin carboxyl carrier protein: HYG81_14435; acetyl-CoA/propionyl-CoA carboxylase carboxyl transferase subunit: HYG81_14450; acetyl-CoA/propionyl-CoA carboxylase, PccX subunit: HYG81_14445.
* Succinate <=> Succinyl-CoA. ATP + Succinate + CoA <=> ADP + Orthophosphate + Succinyl-CoA (R00405, EC 6.2.1.5). Catalysed by succinyl-CoA synthetase alpha subunit: sucD (HYG81_00630); succinyl-CoA synthetase beta subunit: sucC (HYG81_00625).
* Glycerone phosphate => Methylglyoxal. Glycerone phosphate <=> Methylglyoxal + Orthophosphate (R01016, EC 4.2.3.3). Catalysed by methylglyoxal synthase: HYG81_06420.
* (S)-Lactate <=> Lactoyl-CoA. Lactoyl-CoA + Propanoate <=> (S)-Lactate + Propanoyl-CoA (R01449, EC 2.8.3.1). Catalysed by propionate CoA-transferase: HYG81_23650.

[Modules complete in this genome]
* Propanoyl-CoA metabolism, propanoyl-CoA => succinyl-CoA (M00741)
* Methylcitrate cycle (M00982)
